# Peptidoglycan biosynthesis - Amycolatopsis mongoliensis
KEGG pathway amog00550
Organism: Amycolatopsis mongoliensis (Prokaryotes > Bacteria > Actinomycetota > Amycolatopsis)
The steps and any description are KEGG's general ones. This genome's genes are matched to them by orthology.
Class: Metabolism > Glycan biosynthesis and metabolism

[Reactions]
UDP-N-acetyl-alpha-D-glucosamine => UDP-N-acetyl-3-(1-carboxyvinyl)-D-glucosamine. Phosphoenolpyruvate + UDP-N-acetyl-alpha-D-glucosamine <=> UDP-N-acetyl-3-(1-carboxyvinyl)-D-glucosamine + Orthophosphate (R00660, EC 2.5.1.7). Catalysed by UDP-N-acetylglucosamine 1-carboxyvinyltransferase: murA (QRX60_20620).
UDP-N-acetyl-3-(1-carboxyvinyl)-D-glucosamine => UDP-N-acetylmuramate. UDP-N-acetylmuramate + NAD+ <=> UDP-N-acetyl-3-(1-carboxyvinyl)-D-glucosamine + NADH + H+ (R03191, EC 1.3.1.98). Catalysed by UDP-N-acetylmuramate dehydrogenase: QRX60_09005.
UDP-N-acetylmuramate => UDP-N-acetylmuramoyl-L-alanine. ATP + UDP-N-acetylmuramate + L-Alanine <=> ADP + Orthophosphate + UDP-N-acetylmuramoyl-L-alanine (R03193, EC 6.3.2.8). Catalysed by UDP-N-acetylmuramate--alanine ligase: murC (QRX60_48225).
UDP-N-acetylmuramoyl-L-alanine => UDP-N-acetylmuramoyl-L-alanyl-D-glutamate. ATP + UDP-N-acetylmuramoyl-L-alanine + D-Glutamate <=> ADP + Orthophosphate + UDP-N-acetylmuramoyl-L-alanyl-D-glutamate (R02783, EC 6.3.2.9). Catalysed by UDP-N-acetylmuramoylalanine--D-glutamate ligase: murD (QRX60_48240).
UDP-N-acetylmuramoyl-L-alanyl-gamma-D-glutamyl-L-lysine + D-Alanyl-D-alanine => UDPMurNAc(oyl-L-Ala-D-gamma-Glu-L-Lys-D-Ala-D-Ala). ATP + UDP-N-acetylmuramoyl-L-alanyl-gamma-D-glutamyl-L-lysine + D-Alanyl-D-alanine <=> ADP + Orthophosphate + UDPMurNAc(oyl-L-Ala-D-gamma-Glu-L-Lys-D-Ala-D-Ala) (R04573, EC 6.3.2.10). Catalysed by UDP-N-acetylmuramoyl-tripeptide--D-alanyl-D-alanine ligase: murF (QRX60_48250).
UDPMurNAc(oyl-L-Ala-D-gamma-Glu-L-Lys-D-Ala-D-Ala) + di-trans,poly-cis-Undecaprenyl phosphate => MurAc(oyl-L-Ala-D-gamma-Glu-L-Lys-D-Ala-D-Ala)-diphospho-undecaprenol. UDPMurNAc(oyl-L-Ala-D-gamma-Glu-L-Lys-D-Ala-D-Ala) + di-trans,poly-cis-Undecaprenyl phosphate <=> UMP + MurAc(oyl-L-Ala-D-gamma-Glu-L-Lys-D-Ala-D-Ala)-diphospho-undecaprenol (R05629, EC 2.7.8.13). Catalysed by phospho-N-acetylmuramoyl-pentapeptide-transferase: mraY (QRX60_48245).
MurAc(oyl-L-Ala-D-gamma-Glu-L-Lys-D-Ala-D-Ala)-diphospho-undecaprenol => Undecaprenyl-diphospho-N-acetylmuramoyl-(N-acetylglucosamine)-L-alanyl-gamma-D-glutamyl-L-lysyl-D-alanyl-D-alanine. MurAc(oyl-L-Ala-D-gamma-Glu-L-Lys-D-Ala-D-Ala)-diphospho-undecaprenol + UDP-N-acetyl-alpha-D-glucosamine <=> Undecaprenyl-diphospho-N-acetylmuramoyl-(N-acetylglucosamine)-L-alanyl-gamma-D-glutamyl-L-lysyl-D-alanyl-D-alanine + UDP (R05662, EC 2.4.1.227). Catalysed by UDP-N-acetylglucosamine--N-acetylmuramyl-(pentapeptide) pyrophosphoryl-undecaprenol N-acetylglucosamine transferase: murG (QRX60_48230).
Undecaprenyl-diphospho-N-acetylmuramoyl-(N-acetylglucosamine)-L-alanyl-gamma-D-glutamyl-L-lysyl-D-alanyl-D-alanine => Undecaprenyl-diphospho-N-acetylmuramoyl-(N-acetylglucosamine)-L-alanyl-D-isoglutaminyl-L-lysyl-D-alanyl-D-alanine. ATP + Undecaprenyl-diphospho-N-acetylmuramoyl-(N-acetylglucosamine)-L-alanyl-gamma-D-glutamyl-L-lysyl-D-alanyl-D-alanine + Ammonia <=> ADP + Orthophosphate + Undecaprenyl-diphospho-N-acetylmuramoyl-(N-acetylglucosamine)-L-alanyl-D-isoglutaminyl-L-lysyl-D-alanyl-D-alanine (R05030, EC 6.3.5.13). Catalysed by lipid II isoglutaminyl synthase (glutamine-hydrolysing): QRX60_15455; lipid II isoglutaminyl synthase (glutamine-hydrolysing): QRX60_15450.
UDP-N-acetylmuramoyl-L-alanyl-D-glutamate => UDP-N-acetylmuramoyl-L-alanyl-gamma-D-glutamyl-meso-2,6-diaminopimelate. ATP + UDP-N-acetylmuramoyl-L-alanyl-D-glutamate + meso-2,6-Diaminoheptanedioate <=> ADP + Orthophosphate + UDP-N-acetylmuramoyl-L-alanyl-gamma-D-glutamyl-meso-2,6-diaminopimelate (R02788, EC 6.3.2.13). Catalysed by UDP-N-acetylmuramoyl-L-alanyl-D-glutamate--2,6-diaminopimelate ligase: QRX60_48255.
UDP-N-acetylmuramoyl-L-alanyl-gamma-D-glutamyl-meso-2,6-diaminopimelate + D-Alanyl-D-alanine => UDP-N-acetylmuramoyl-L-alanyl-D-glutamyl-6-carboxy-L-lysyl-D-alanyl-D-alanine. ATP + UDP-N-acetylmuramoyl-L-alanyl-gamma-D-glutamyl-meso-2,6-diaminopimelate + D-Alanyl-D-alanine <=> ADP + Orthophosphate + UDP-N-acetylmuramoyl-L-alanyl-D-glutamyl-6-carboxy-L-lysyl-D-alanyl-D-alanine (R04617, EC 6.3.2.10). Catalysed by UDP-N-acetylmuramoyl-tripeptide--D-alanyl-D-alanine ligase: murF.
UDP-N-acetylmuramoyl-L-alanyl-D-glutamyl-6-carboxy-L-lysyl-D-alanyl-D-alanine + di-trans,poly-cis-Undecaprenyl phosphate => Undecaprenyl-diphospho-N-acetylmuramoyl-L-alanyl-D-glutamyl-meso-2,6-diaminopimeloyl-D-alanyl-D-alanine. UDP-N-acetylmuramoyl-L-alanyl-D-glutamyl-6-carboxy-L-lysyl-D-alanyl-D-alanine + di-trans,poly-cis-Undecaprenyl phosphate <=> UMP + Undecaprenyl-diphospho-N-acetylmuramoyl-L-alanyl-D-glutamyl-meso-2,6-diaminopimeloyl-D-alanyl-D-alanine (R05630, EC 2.7.8.13). Catalysed by phospho-N-acetylmuramoyl-pentapeptide-transferase: mraY.
Undecaprenyl-diphospho-N-acetylmuramoyl-L-alanyl-D-glutamyl-meso-2,6-diaminopimeloyl-D-alanyl-D-alanine => Undecaprenyl-diphospho-N-acetylmuramoyl-(N-acetylglucosamine)-L-alanyl-D-glutamyl-meso-2,6-diaminopimeloyl-D-alanyl-D-alanine. Undecaprenyl-diphospho-N-acetylmuramoyl-L-alanyl-D-glutamyl-meso-2,6-diaminopimeloyl-D-alanyl-D-alanine + UDP-N-acetyl-alpha-D-glucosamine <=> Undecaprenyl-diphospho-N-acetylmuramoyl-(N-acetylglucosamine)-L-alanyl-D-glutamyl-meso-2,6-diaminopimeloyl-D-alanyl-D-alanine + UDP (R05032, EC 2.4.1.227). Catalysed by UDP-N-acetylglucosamine--N-acetylmuramyl-(pentapeptide) pyrophosphoryl-undecaprenol N-acetylglucosamine transferase: murG.
UDP-N-acetyl-3-(1-carboxyvinyl)-D-glucosamine => UDP-N-acetylmuramate. UDP-N-acetylmuramate + NADP+ <=> UDP-N-acetyl-3-(1-carboxyvinyl)-D-glucosamine + NADPH + H+ (R03192, EC 1.3.1.98). Catalysed by UDP-N-acetylmuramate dehydrogenase: QRX60_09005.
D-Alanine <=> D-Alanyl-D-alanine. ATP + 2 D-Alanine <=> ADP + Orthophosphate + D-Alanyl-D-alanine (R01150, EC 6.3.2.4). Catalysed by D-alanine-D-alanine ligase: QRX60_01975, QRX60_11585.
trans,trans-Farnesyl diphosphate => di-trans,poly-cis-Undecaprenyl diphosphate. trans,trans-Farnesyl diphosphate + 8 Isopentenyl diphosphate <=> di-trans,poly-cis-Undecaprenyl diphosphate + 8 Diphosphate (R06447, EC 2.5.1.31). Catalysed by undecaprenyl diphosphate synthase: QRX60_49750.
di-trans,poly-cis-Undecaprenyl diphosphate => di-trans,poly-cis-Undecaprenyl phosphate. di-trans,poly-cis-Undecaprenyl diphosphate + H2O <=> di-trans,poly-cis-Undecaprenyl phosphate + Orthophosphate (R05627, EC 3.6.1.27). Catalysed by undecaprenyl-diphosphatase: QRX60_05260, QRX60_37705.

[Other genes on the map]
QRX60_11230: FtsW/RodA/SpoVE family cell cycle protein [K03588; EC 2.4.99.28]
ftsW (QRX60_32670): putative lipid II flippase FtsW [K03588; EC 2.4.99.28]
ftsW (QRX60_48235): putative lipid II flippase FtsW [K03588; EC 2.4.99.28]
QRX60_48260: penicillin-binding protein 2 [K03587; EC 3.4.16.4]
QRX60_11235: penicillin-binding transpeptidase domain-containing protein [K05364]
QRX60_07090: D-alanyl-D-alanine carboxypeptidase family protein [K07258; EC 3.4.16.4]
QRX60_36140: D-alanyl-D-alanine carboxypeptidase [K07258; EC 3.4.16.4]
dacB (QRX60_14620): D-alanyl-D-alanine carboxypeptidase/D-alanyl-D-alanine-endopeptidase [K07259; EC 3.4.16.4, 3.4.21.-]
QRX60_03815: M15 family metallopeptidase [K07260; EC 3.4.17.14]
